Starch and sucrose metabolism - Adhaeribacter swui
KEGG pathway aswu00500
Organism: Adhaeribacter swui (Prokaryotes > Bacteria > Bacteroidota > Adhaeribacter)
Derived from the reference map by orthology, which does not show that the pathway is active here.
Class: Metabolism > Carbohydrate metabolism

## Trehalose biosynthesis, D-glucose-1P => trehalose (module M00565, partly present)
1. D-Glucose 1-phosphate => ADP-glucose. Reaction R00948. No gene is listed for this step.
2. ADP-glucose => Amylose. ADP-glucose + Amylose <=> ADP + Amylose (R02421, EC 2.4.1.21). Catalysed by starch synthase: HUW51_07500.
3. Amylose <=> Starch (R02110, EC 2.4.1.18). Catalysed by 1,4-alpha-glucan branching enzyme: HUW51_03445.
4. Starch => Maltodextrin. Starch + n H2O <=> (n+1) Maltodextrin (R11261, EC 3.2.1.68). Catalysed by isoamylase: glgX (HUW51_19180).
5. Maltodextrin <=> 1-alpha-D-[(1->4)-alpha-D-Glucosyl](n-1)-alpha-D-glucopyranoside. Reaction R01824. No gene is listed for this step.
6. 1-alpha-D-[(1->4)-alpha-D-Glucosyl](n-1)-alpha-D-glucopyranoside => alpha,alpha-Trehalose. 1-alpha-D-[(1->4)-alpha-D-Glucosyl](n-1)-alpha-D-glucopyranoside + H2O <=> alpha,alpha-Trehalose + Maltodextrin (R11256, EC 3.2.1.141). Catalysed by maltooligosyltrehalose trehalohydrolase: treZ (HUW51_19175).

## Glycogen biosynthesis, glucose-1P => glycogen/starch (module M00854, partly present)
1. D-Glucose 1-phosphate => UDP-glucose. UTP + D-Glucose 1-phosphate <=> Diphosphate + UDP-glucose (R00289, EC 2.7.7.9). Catalysed by UTP--glucose-1-phosphate uridylyltransferase: galU (HUW51_05130).
2. UDP-glucose => Amylose. UDP-glucose + Amylose <=> UDP + Amylose (R00292, EC 2.4.1.11). Catalysed by glycogen synthase: HUW51_03510.
3. From the substrate of step 1: D-Glucose 1-phosphate => ADP-glucose. Reaction R00948. No gene is listed for this step.
4. ADP-glucose => Amylose. Reaction R02421 (HUW51_07500), as in step 2 of module M00565.
5. Amylose => Starch. Reaction R02110 (HUW51_03445), as in step 3 of module M00565.

## Glycogen degradation, glycogen => glucose-6P (module M00855, partly present)
1. Starch => D-Glucose 1-phosphate. Starch + Orthophosphate <=> Amylose + D-Glucose 1-phosphate (R02111, EC 2.4.1.1). Catalysed by glycogen phosphorylase: glgP (HUW51_21855).
2. D-Glucose 1-phosphate <=> D-Glucose 6-phosphate (R08639, EC 5.4.2.2). Catalysed by phosphoglucomutase: HUW51_24075.

## Further reactions
D-Glucose => D-Glucose 6-phosphate. ATP + D-Glucose <=> ADP + D-Glucose 6-phosphate (R00299, EC 2.7.1.2). Catalysed by glucokinase: HUW51_17940.
alpha,alpha-Trehalose => D-Glucose. alpha,alpha-Trehalose + H2O <=> 2 D-Glucose (R00010, EC 3.2.1.28). Catalysed by alpha,alpha-trehalase: treF (HUW51_23880).
beta-D-Glucose 1-phosphate <=> D-Glucose 6-phosphate (R11310, EC 5.4.2.6). Catalysed by beta-phosphoglucomutase: pgmB (HUW51_23715).
D-Glucose 6-phosphate <=> D-Fructose 6-phosphate (R00771, EC 5.3.1.9). Catalysed by glucose-6-phosphate isomerase: pgi (HUW51_06690).
UDP-glucose + D-Glucose 6-phosphate => alpha,alpha'-Trehalose 6-phosphate. UDP-glucose + alpha-D-Glucose 6-phosphate <=> UDP + alpha,alpha'-Trehalose 6-phosphate (R02737, EC 2.4.1.15). Catalysed by trehalose 6-phosphate synthase/phosphatase: HUW51_24305.
alpha,alpha'-Trehalose 6-phosphate => alpha,alpha-Trehalose. alpha,alpha'-Trehalose 6-phosphate + H2O <=> alpha,alpha-Trehalose + Orthophosphate (R02778, EC 3.1.3.12). Catalysed by trehalose 6-phosphate synthase/phosphatase: HUW51_24305.
Cellobiose => D-Glucose. Cellobiose + H2O <=> 2 D-Glucose (R00306, EC 3.2.1.21). Catalysed by beta-glucosidase: bglX (HUW51_13115); beta-glucosidase: HUW51_09165.
Cellulose => Cellodextrin. Cellulose + H2O <=> Cellulose + Cellodextrin (R11307, EC 3.2.1.4). Catalysed by endoglucanase: HUW51_06280, HUW51_08165, HUW51_09125, HUW51_15145, HUW51_19535, HUW51_24275.
Cellodextrin => Cellobiose + D-Glucose. Cellodextrin + (n-2) H2O <=> (n-2) D-Glucose + Cellobiose (R02887, EC 3.2.1.21). Catalysed by beta-glucosidase: bglX; beta-glucosidase: HUW51_09165.
Cellodextrin <=> Cellobiose (R11308, EC 3.2.1.4). Catalysed by endoglucanase: HUW51_06280, HUW51_08165, HUW51_09125, HUW51_15145, HUW51_19535, HUW51_24275.
Starch <=> Dextrin + Maltose (R02112, EC 3.2.1.1). Catalysed by maltose alpha-D-glucosyltransferase / alpha-amylase: HUW51_18855.
Maltose => D-Glucose. Maltose + H2O <=> 2 D-Glucose (R00028, EC 3.2.1.20). Catalysed by alpha-glucosidase: HUW51_03465, HUW51_09735.
Maltose => D-Glucose + beta-D-Glucose 1-phosphate. Maltose + Orthophosphate <=> D-Glucose + beta-D-Glucose 1-phosphate (R01555, EC 2.4.1.8). Catalysed by maltose phosphorylase: HUW51_23710.
Maltose <=> alpha,alpha-Trehalose (R01557, EC 5.4.99.16). Catalysed by maltose alpha-D-glucosyltransferase / alpha-amylase: HUW51_18855.
Maltodextrin => Maltose. Maltodextrin + H2O <=> Maltose (R11262, EC 3.2.1.1). Catalysed by maltose alpha-D-glucosyltransferase / alpha-amylase: HUW51_18855.
Sucrose => D-Glucose + D-Fructose. Sucrose + H2O <=> D-Fructose + D-Glucose (R00801, EC 3.2.1.20). Catalysed by alpha-glucosidase: HUW51_03465, HUW51_09735.
D-Fructose => D-Fructose 6-phosphate. ATP + D-Fructose <=> ADP + D-Fructose 6-phosphate (R00760, EC 2.7.1.4). Catalysed by fructokinase: HUW51_20480.
beta-D-Glucoside => D-Glucose. beta-D-Glucoside + H2O <=> D-Glucose + ROH (R03527, EC 3.2.1.21). Catalysed by beta-glucosidase: bglX; beta-glucosidase: HUW51_09165.
